Caprolactam degradation - Brevundimonas vesicularis
KEGG pathway bvc00930
Organism: Brevundimonas vesicularis (Prokaryotes > Bacteria > Alphaproteobacteria > Brevundimonas)
Genes are placed on KEGG's reference pathway by orthology. The organism may not use every step.
Class: Metabolism > Xenobiotics biodegradation and metabolism

Reactions:
* 5-Carboxy-2-pentenoyl-CoA => (3S)-3-Hydroxyadipyl-CoA. 5-Carboxy-2-pentenoyl-CoA + H2O <=> (3S)-3-Hydroxyadipyl-CoA (R06942, EC 4.2.1.17). Catalysed by 3-hydroxyacyl-CoA dehydrogenase / enoyl-CoA hydratase / 3-hydroxybutyryl-CoA epimerase: CEP68_06740.
* (3S)-3-Hydroxyadipyl-CoA => 3-Oxoadipyl-CoA. (3S)-3-Hydroxyadipyl-CoA + NAD+ <=> 3-Oxoadipyl-CoA + NADH + H+ (R06941, EC 1.1.1.35). Catalysed by 3-hydroxyacyl-CoA dehydrogenase / enoyl-CoA hydratase / 3-hydroxybutyryl-CoA epimerase: CEP68_06740.
